Organism: Homo sapiens
Category: Metabolic

Description
Tridec-3-enedioylcarnitine is an acylcarnitine. The general role of acylcarnitines is to transport acyl-groups, organic acids and fatty acids, from the cytoplasm into the mitochondria so that they can be broken down to produce energy. As part of this process, tridec-3-enedioic acid is first transported into the cell via the long-chain fatty acid transport protein 1 (FATP1). Once inside the cell it undergoes a reaction to form an acyl-CoA derivative called tridec-3-enedioyl-CoA. This reaction is facilitated by the long-chain fatty-acid CoA ligase 1 protein, which adds a CoA moiety to appropriate acyl groups. Many acyl-CoA groups will then further react with other zwitterionic compounds such as carnitine (to form acylcarnitines) and amino acids (to form acyl amides). The carnitine needed to form acylcarnitines inside the cell is transported into the cell by the organic cation/carnitine transporter 2. In forming an acylcarnitine derivative, tridec-3-enedioyl-CoA reacts with L-carnitine to form tridec-3-enedioylcarnitine. This reaction is catalyzed by carnitine O-palmitoyltransferase. This enzyme resides in the mitochondrial outer membrane. While this reaction takes place, the tridec-3-enedioylcarnitine is moved into the mitochondrial intermembrane space. Following the reaction, the newly synthesized acylcarnitine is transported into the mitochondrial matrix by a mitochondrial carnitine/acylcarnitine carrier protein found in the mitochondrial inner membrane. Once in the matrix, tridec-3-enedioylcarnitine can react with the carnitine O-palmitoyltransferase 2 enzyme found in the mitochondrial inner membrane to once again form tridec-3-enedioyl-CoA and L-carnitine. Tridec-3-enedioyl-CoA then enters into the mitochondrial beta-oxidation pathway to form aceytl-CoA. Acetyl-CoA can go on to enter the TCA cycle, or it can react with L-carnitine to form L-acetylcarnitine in a reaction catalyzed by Carnitine O-acetyltransferase. This reaction can occur in both directions, and L-acetylcarnitine and CoA can react to form acetyl-CoA and L-carnitine in certain circumstances. Finally, acetyl-CoA in the cytosol can be catalyzed by acetyl-CoA carboxylase 1 to form malonyl-CoA, which inhibits the action of carnitine O-palmitoyltransferase 1, thereby preventing tridec-3-enedioylcarnitine from forming and thereby preventing it from being transported into the mitochondria.

Reactions among these elements
1. Malonyl-CoA => Acetyl-CoA + Carbon dioxide; catalysed by Malonyl-CoA decarboxylase, mitochondrial (MLYCD)
2. Acetyl-CoA + L-Carnitine <=> L-Acetylcarnitine + Coenzyme A; catalysed by Carnitine O-acetyltransferase (CRAT)
3. L-Acetylcarnitine + L-Carnitine => Acetyl-CoA + Coenzyme A; catalysed by Carnitine O-acetyltransferase (CRAT)
4. Acetyl-CoA => Malonyl-CoA; catalysed by Acetyl-CoA carboxylase 1 (ACACA)

Proteins
Carnitine O-palmitoyltransferase 1, liver isoform (CPT1A, P50416); Long-chain fatty acid transport protein 1 (SLC27A1, Q6PCB7); Mitochondrial carnitine/acylcarnitine carrier protein (SLC25A20, O43772); Long-chain-fatty-acid--CoA ligase 1 (ACSL1, P33121); Acetyl-CoA carboxylase 1 (ACACA, Q13085); Malonyl-CoA decarboxylase, mitochondrial (MLYCD, O95822); Carnitine O-palmitoyltransferase 2, mitochondrial (CPT2, P23786); Carnitine O-acetyltransferase (CRAT, P43155); Transporter

Genes in the diagram
SLC22A5

Compounds and other labels in the diagram
Acetyl-CoA; Adenosine monophosphate; Adenosine triphosphate; Biotin; Carbon dioxide; Coenzyme A; Fatty Acids; L-Acetylcarnitine; L-Carnitine; Magnesium; Malonyl-CoA; Manganese; Pyrophosphate

Pathway: Acylcarnitine Tridec-3-enedioylcarnitine (PW125568)